# Ribosome - Janibacter limosus
KEGG pathway jli03010
Organism: Janibacter limosus (Prokaryotes > Bacteria > Actinomycetota > Janibacter)
Genes are placed on KEGG's reference pathway by orthology. The organism may not use every step.
Only part of this genome's gene assignments is listed here.
Class: Genetic Information Processing > Translation

[Genes]
rplK (EXU32_12190): large subunit ribosomal protein L11 [K02867]
rplU (EXU32_09235): large subunit ribosomal protein L21 [K02888]
rpmB (EXU32_09975): large subunit ribosomal protein L28 [K02902]
EXU32_11985: 50S ribosomal protein L30 [K02907]
rpmE (EXU32_10615): large subunit ribosomal protein L31 [K02909]
rpmG (EXU32_12245): large subunit ribosomal protein L33 [K02913]
EXU32_11935: 50S ribosomal protein L36 [K02919]
EXU32_12015: 50S ribosomal protein L5 [K02931]
rpsR (EXU32_15670): small subunit ribosomal protein S18 [K02963]
rpsB (EXU32_09715): small subunit ribosomal protein S2 [K02967]
EXU32_15660: 30S ribosomal protein S6 [K02990]
EXU32_12135: 30S ribosomal protein S7 [K02992]
